RNA polymerase - Aristolochia californica
KEGG pathway acak03020
Organism: Aristolochia californica (Eukaryotes > Plants > other Core angiosperms > Birthwort family)
Genes are placed on KEGG's reference pathway by orthology. The organism may not use every step.
Only part of this genome's gene assignments is listed here.
Class: Genetic Information Processing > Transcription

Genes:
* 137940502: DNA-directed RNA polymerase I subunit RPA1 [K02999; EC 2.7.7.6]
* 137962243: DNA-directed RNA polymerase I subunit RPA12 [K03000]
* 137946159: DNA-directed RNA polymerase I subunit RPA2 [K03002; EC 2.7.7.6]
* 137946435: DNA-directed RNA polymerase I subunit RPA49 [K03005]
* 137938616: DNA-directed RNA polymerase II subunit RPB1 [K03006; EC 2.7.7.6]
* 137944868: DNA-directed RNA polymerase II subunit RPB1-like [K03006; EC 2.7.7.6]
* 137962030: DNA-directed RNA polymerase II subunit RPB2 [K03010; EC 2.7.7.6]
* 137959515: DNA-directed RNA polymerase II subunit RPB3 [K03011]
* 137966495: DNA-directed RNA polymerase III subunit RPC1 [K03018; EC 2.7.7.6]
* 137948999: DNA-directed RNA polymerase III subunit RPC11 [K03019]
* 137952297: DNA-directed RNA polymerases I and III subunit RPAC2 [K03020]
* 137944634: DNA-directed RNA polymerase III subunit RPC2 [K03021; EC 2.7.7.6]
* 137948408: DNA-directed RNA polymerase III subunit RPC8 [K03022]
* 137934421: DNA-directed RNA polymerase III subunit RPC3 [K03023]
* 137946285: DNA-directed RNA polymerase III subunit RPC7 [K03024]
* 137960121: uncharacterized protein [K03025]
* 137950635: DNA-directed RNA polymerase III subunit RPC4 [K03026]
* 137940982: DNA-directed RNA polymerases I and III subunit RPAC1 [K03027]
* 137939071: DNA-directed RNA polymerase III subunit RPC5 [K14721]
* 137934120: DNA-directed RNA polymerase IV subunit 1 [K16250; EC 2.7.7.6]
* 137958869: DNA-directed RNA polymerase V subunit 1 [K16251; EC 2.7.7.6]
* 137955304: DNA-directed RNA polymerase IV and V subunit 2 [K16252; EC 2.7.7.6]
* 137934867: DNA-directed RNA polymerase IV and V subunit 7 [K16253]
* 137953300: DNA-directed RNA polymerase III subunit RPC9 [K25304]
